# Taurine and hypotaurine metabolism - Epargyreus clarus
KEGG pathway eclr00430
Organism: Epargyreus clarus (Eukaryotes > Animals > Insects > Lepidoptera)
Genes are placed on KEGG's reference pathway by orthology. The organism may not use every step.
Only part of this genome's gene assignments is listed here.
Class: Metabolism > Metabolism of other amino acids

[Reactions]
- L-Cysteate => Taurine. L-Cysteate <=> Taurine + CO2 (R01682, EC 4.1.1.15). Catalysed by glutamate decarboxylase: Gad1 (140748469).
- Taurine => 5-L-Glutamyl-taurine. (5-L-Glutamyl)-peptide + Taurine <=> Peptide + 5-L-Glutamyl-taurine (R01687, EC 2.3.2.2). Catalysed by gamma-glutamyltranspeptidase / glutathione hydrolase: 140748318.
- 3-Sulfino-L-alanine => Hypotaurine. 3-Sulfino-L-alanine <=> Hypotaurine + CO2 (R02466, EC 4.1.1.15). Catalysed by glutamate decarboxylase: Gad1.
